L-histidine degradation into L-glutamate in Achromobacter kerstersii

Class: Amino-acid degradation. Proteins placed by automatic annotation (unreviewed entries).

Sub-pathway: N-formimidoyl-L-glutamate from L-histidine
Step 1 of 3: histidine ammonia-lyase (EC 4.3.1.3). Genes: hutH (LMG3441_03789, A0A6S7AI51)
  L-histidine = trans-urocanate + NH4(+) [RHEA:21232]
Step 2 of 3: urocanate hydratase (EC 4.2.1.49). Genes: hutU (LMG3441_03791, A0A6S7AD37)
  4-imidazolone-5-propanoate = trans-urocanate + H2O [RHEA:13101]
Step 3 of 3: imidazolonepropionase (EC 3.5.2.7). Genes: hutI (LMG3441_03787, A0A6S7A977)
  4-imidazolone-5-propanoate + H2O = N-formimidoyl-L-glutamate [RHEA:23660]

Sub-pathway: L-glutamate from N-formimidoyl-L-glutamate (hydrolase route)
Step 1 of 1: formimidoylglutamase (EC 3.5.3.8). Genes: hutG (LMG3441_00171, A0A6S6Z6X5)
  N-formimidoyl-L-glutamate + H2O = formamide + L-glutamate [RHEA:22492]
